Pathway: Cysteine and methionine metabolism - Centruroides sculpturatus (bark scorpion)
KEGG pathway cscu00270
Organism: Centruroides sculpturatus (bark scorpion) (Eukaryotes > Animals > other Arthropods > Chelicerates)
The steps and any description are KEGG's general ones. This genome's genes are matched to them by orthology.
Class: Metabolism > Amino acid metabolism

Cysteine and methionine are sulfur-containing amino acids. Cysteine is synthesized from serine through different pathways in different organism groups. In bacteria and plants, cysteine is converted from serine (via acetylserine) by transfer of hydrogen sulfide. In animals, methionine-derived homocysteine is used as sulfur source and its condensation product with serine (cystathionine) is converted to cysteine. Cysteine is metabolized to pyruvate in multiple routes. Methionine is an essential amino acid, which animals cannot synthesize. In bacteria and plants, methionine is synthesized from aspartate. S-Adenosylmethionine (SAM), synthesized from methionine and ATP, is a methyl group donor in many important transfer reactions including DNA methylation for regulation of gene expression. SAM may also be used to regenerate methionine in the methionine salvage pathway.

Methionine salvage pathway (module M00034, complete in this genome):
(1) L-Methionine => S-Adenosyl-L-methionine. Orthophosphate + Diphosphate + S-Adenosyl-L-methionine <=> ATP + L-Methionine + H2O (R00177, EC 2.5.1.6). Catalysed by S-adenosylmethionine synthetase: 111621298, 111621351, 111623929.
(2) S-Adenosyl-L-methionine => S-Adenosylmethioninamine. S-Adenosyl-L-methionine + H+ <=> S-Adenosylmethioninamine + CO2 (R00178, EC 4.1.1.50). Catalysed by S-adenosylmethionine decarboxylase: SamDC (111617842).
(3) S-Adenosylmethioninamine => 5'-Methylthioadenosine. S-Adenosylmethioninamine + Putrescine <=> 5'-Methylthioadenosine + Spermidine (R01920, EC 2.5.1.16). Catalysed by spermidine synthase: SpdS (111613643).
(4) 5'-Methylthioadenosine => 5-Methylthio-D-ribose. Reaction R01401. No gene is listed for this step.
(5) 5-Methylthio-D-ribose => S-Methyl-5-thio-D-ribose 1-phosphate. Reaction R04143. No gene is listed for this step.
Alternative to steps 4-5: 5'-Methylthioadenosine => S-Methyl-5-thio-D-ribose 1-phosphate. 5'-Methylthioadenosine + Orthophosphate <=> Adenine + S-Methyl-5-thio-D-ribose 1-phosphate (R01402, EC 2.4.2.28). Catalysed by 5'-methylthioadenosine phosphorylase: 111627434.
(6) S-Methyl-5-thio-D-ribose 1-phosphate <=> S-Methyl-5-thio-D-ribulose 1-phosphate (R04420, EC 5.3.1.23). Catalysed by methylthioribose-1-phosphate isomerase: 111615593, 111638401.
(7) S-Methyl-5-thio-D-ribulose 1-phosphate => 2,3-Diketo-5-methylthiopentyl-1-phosphate. S-Methyl-5-thio-D-ribulose 1-phosphate <=> 2,3-Diketo-5-methylthiopentyl-1-phosphate + H2O (R07392, EC 4.2.1.109). Catalysed by methylthioribulose 1-phosphate dehydratase / enolase-phosphatase E1: 111640505.
(8) 2,3-Diketo-5-methylthiopentyl-1-phosphate => 2-Hydroxy-3-keto-5-methylthiopentenyl-1-phosphate. Reaction R07393. No gene is listed for this step.
(9) 2-Hydroxy-3-keto-5-methylthiopentenyl-1-phosphate => 1,2-Dihydroxy-5-(methylthio)pent-1-en-3-one. Reaction R07394. No gene is listed for this step.
Alternative to steps 8-9: 2,3-Diketo-5-methylthiopentyl-1-phosphate => 1,2-Dihydroxy-5-(methylthio)pent-1-en-3-one. 2,3-Diketo-5-methylthiopentyl-1-phosphate + H2O <=> 1,2-Dihydroxy-5-(methylthio)pent-1-en-3-one + Orthophosphate (R07395, EC 3.1.3.77). Catalysed by enolase-phosphatase E1: Enoph (111627405); methylthioribulose 1-phosphate dehydratase / enolase-phosphatase E1: 111640505.
(10) 1,2-Dihydroxy-5-(methylthio)pent-1-en-3-one => 4-Methylthio-2-oxobutanoic acid. 1,2-Dihydroxy-5-(methylthio)pent-1-en-3-one + Oxygen <=> 4-Methylthio-2-oxobutanoic acid + Formate (R07364, EC 1.13.11.54). Catalysed by 1,2-dihydroxy-3-keto-5-methylthiopentene dioxygenase: Adi1 (111639233).
(11) 4-Methylthio-2-oxobutanoic acid => L-Methionine. 4-Methylthio-2-oxobutanoic acid + L-Glutamate <=> L-Methionine + 2-Oxoglutarate (R07396, EC 2.6.1.5). Catalysed by tyrosine aminotransferase: 111614404, 111626752.

Methionine degradation (module M00035, complete in this genome):
(1) L-Methionine => S-Adenosyl-L-methionine. Reaction R00177 (111621298, 111621351, 111623929), as in step 1 of module M00034.
(2) S-Adenosyl-L-methionine => S-Adenosyl-L-homocysteine. S-Adenosyl-L-methionine + DNA cytosine <=> S-Adenosyl-L-homocysteine + 5-Methylcytosine in DNA (R04858, EC 2.1.1.37). Catalysed by DNA (cytosine-5)-methyltransferase 1: 111639549.
(3) S-Adenosyl-L-homocysteine => L-Homocysteine. S-Adenosyl-L-homocysteine + H2O <=> Adenosine + L-Homocysteine (R00192, EC 3.13.2.1). Catalysed by adenosylhomocysteinase: Ahcy (111630919), 111638029.
(4) L-Serine + L-Homocysteine => L-Cystathionine. L-Serine + L-Homocysteine <=> L-Cystathionine + H2O (R01290, EC 4.2.1.22). Catalysed by cystathionine beta-synthase: 111620368.

Further reactions:
L-Cystathionine => L-Homocysteine. L-Cystathionine + H2O <=> L-Homocysteine + Ammonia + Pyruvate (R01286, EC 4.4.1.13). Catalysed by kynurenine---oxoglutarate transaminase / cysteine-S-conjugate beta-lyase / glutamine---phenylpyruvate transaminase: Kyat (111641275).
L-Homocysteine => L-Methionine. 5-Methyltetrahydrofolate + L-Homocysteine <=> Tetrahydrofolate + L-Methionine (R00946, EC 2.1.1.13). Catalysed by 5-methyltetrahydrofolate--homocysteine methyltransferase: 111622297.
L-Cystathionine <=> L-Cysteine. L-Cystathionine + H2O <=> L-Cysteine + Ammonia + 2-Oxobutanoate (R01001, EC 4.4.1.1). Catalysed by cystathionine gamma-lyase: 111638532, Cth (111638536).
S-Adenosyl-L-methionine => S-Adenosyl-L-homocysteine. S-Adenosyl-L-methionine + Glycine <=> S-Adenosyl-L-homocysteine + Sarcosine (R00367, EC 2.1.1.20). Catalysed by glycine N-methyltransferase: 111617666.
S-Adenosylmethioninamine => 5'-Methylthioadenosine. S-Adenosylmethioninamine + Spermidine <=> 5'-Methylthioadenosine + Spermine (R02869, EC 2.5.1.22). Catalysed by spermine synthase: 111623623.
1,2-Dihydroxy-5-(methylthio)pent-1-en-3-one => 3-(Methylthio)propanoate. 1,2-Dihydroxy-5-(methylthio)pent-1-en-3-one + Oxygen <=> 3-(Methylthio)propanoate + Formate + CO (R07363, EC 1.13.11.53). Catalysed by 1,2-dihydroxy-3-keto-5-methylthiopentene dioxygenase: Adi1.
L-Homocysteine => L-Methionine. Betaine + L-Homocysteine <=> N,N-Dimethylglycine + L-Methionine (R02821, EC 2.1.1.5). Catalysed by betaine-homocysteine S-methyltransferase: 111619880.
L-Homocysteine => L-Methionine. S-Methyl-L-methionine + L-Homocysteine <=> 2 L-Methionine (R11063, EC 2.1.1.10). Catalysed by homocysteine S-methyltransferase: 111627801.
2-Oxobutanoate <=> (S)-2-Aminobutanoate. (S)-2-Aminobutanoate + 2-Oxoglutarate <=> 2-Oxobutanoate + L-Glutamate (R10991, EC 2.6.1.42). Catalysed by branched-chain amino acid aminotransferase: 111623260.
(S)-2-Aminobutanoate => gamma-L-Glutamyl-L-2-aminobutyrate. ATP + L-Glutamate + (S)-2-Aminobutanoate <=> ADP + Orthophosphate + gamma-L-Glutamyl-L-2-aminobutyrate (R10993, EC 6.3.2.2). Catalysed by glutamate---cysteine ligase catalytic subunit: Gclc (111614806); glutamate---cysteine ligase regulatory subunit: 111636370, 111636373.
gamma-L-Glutamyl-L-2-aminobutyrate => Ophthalmate. ATP + gamma-L-Glutamyl-L-2-aminobutyrate + Glycine <=> ADP + Orthophosphate + Ophthalmate (R10994, EC 6.3.2.3). Catalysed by glutathione synthase: 111638819.
2-Oxobutanoate <=> (S)-2-Aminobutanoate. L-Alanine + 2-Oxobutanoate <=> Pyruvate + (S)-2-Aminobutanoate (R10992, EC 2.6.1.44). Catalysed by alanine-glyoxylate transaminase / (R)-3-amino-2-methylpropionate-pyruvate transaminase: 111630245.
L-Cysteine <=> Pyruvate. L-Cysteine + H2O <=> Hydrogen sulfide + Pyruvate + Ammonia (R00782, EC 4.4.1.1, 4.4.1.13). Catalysed by kynurenine---oxoglutarate transaminase / cysteine-S-conjugate beta-lyase / glutamine---phenylpyruvate transaminase: Kyat; cystathionine gamma-lyase: 111638532, Cth.
L-Cysteine => 3-Sulfino-L-alanine. L-Cysteine + Oxygen <=> 3-Sulfino-L-alanine (R00893, EC 1.13.11.20). Catalysed by cysteine dioxygenase: 111625899.
3-Sulfino-L-alanine => 3-Sulfinylpyruvate. 3-Sulfino-L-alanine + 2-Oxoglutarate <=> 3-Sulfinylpyruvate + L-Glutamate (R02619, EC 2.6.1.1). Catalysed by aspartate aminotransferase, cytoplasmic: 111612991, Got1 (111637361), 111641658; aspartate aminotransferase, mitochondrial: Got2 (111638823).
L-Cysteine <=> Mercaptopyruvate. L-Cysteine + 2-Oxoglutarate <=> Mercaptopyruvate + L-Glutamate (R00895, EC 2.6.1.3). Catalysed by cysteine transaminase: Cisd2 (111629970).
L-Cysteine <=> Mercaptopyruvate. L-Cysteine + 2-Oxoglutarate <=> Mercaptopyruvate + Glutamate (R00896, EC 2.6.1.1). Catalysed by aspartate aminotransferase, cytoplasmic: 111612991, Got1, 111641658; aspartate aminotransferase, mitochondrial: Got2.
L-Cysteate <=> 3-Sulfopyruvate. L-Cysteate + 2-Oxoglutarate <=> 3-Sulfopyruvate + L-Glutamate (R02433, EC 2.6.1.1). Catalysed by aspartate aminotransferase, cytoplasmic: 111612991, Got1, 111641658; aspartate aminotransferase, mitochondrial: Got2.
L-Cystine => Thiocysteine. L-Cystine + H2O <=> Pyruvate + Ammonia + Thiocysteine (R02408, EC 4.4.1.1, 4.4.1.13). Catalysed by kynurenine---oxoglutarate transaminase / cysteine-S-conjugate beta-lyase / glutamine---phenylpyruvate transaminase: Kyat; cystathionine gamma-lyase: 111638532, Cth.
L-Serine => Dehydroalanine. L-Serine <=> Dehydroalanine + H2O (R00590, EC 4.3.1.17). Catalysed by L-serine/L-threonine ammonia-lyase: 111629262.
O-Phospho-L-serine <=> 3-Phosphonooxypyruvate. O-Phospho-L-serine + 2-Oxoglutarate <=> 3-Phosphonooxypyruvate + L-Glutamate (R04173, EC 2.6.1.52). Catalysed by phosphoserine aminotransferase: 111622108.
3-Phosphonooxypyruvate <=> 3-Phospho-D-glycerate. 3-Phospho-D-glycerate + NAD+ <=> 3-Phosphonooxypyruvate + NADH + H+ (R01513, EC 1.1.1.95). Catalysed by D-3-phosphoglycerate dehydrogenase / 2-oxoglutarate reductase: 111613258.
(2R)-3-Sulfolactate <=> 3-Sulfopyruvate. (2R)-3-Sulfolactate + NAD+ <=> 3-Sulfopyruvate + NADH + H+ (R07136, EC 1.1.1.37). Catalysed by malate dehydrogenase: Mdh1 (111637826); malate dehydrogenase: Mdh2 (111624020).

Modules complete in this genome:
Methionine degradation (M00035)
Methionine salvage pathway (M00034)
Cysteine biosynthesis, homocysteine + serine => cysteine (M00338)
